L-histidine biosynthesis in Humibacillus xanthopallidus

Class: Amino-acid biosynthesis. Proteins placed by automatic annotation (unreviewed entries).

Sub-pathway: L-histidine from 5-phospho-alpha-D-ribose 1-diphosphate
Step 1 of 9: ATP phosphoribosyltransferase (EC 2.4.2.17). Genes: hisG (FBY41_3664, A0A543HIY3)
  1-(5-phospho-beta-D-ribosyl)-ATP + diphosphate = 5-phospho-alpha-D-ribose 1-diphosphate + ATP [RHEA:18473]
Step 2 of 9: phosphoribosyl-ATP diphosphatase (EC 3.6.1.31). Genes: hisE (FBY41_3665, A0A543HIY2)
  1-(5-phospho-beta-D-ribosyl)-ATP + H2O = 1-(5-phospho-beta-D-ribosyl)-5'-AMP + diphosphate + H(+) [RHEA:22828]
Step 3 of 9: phosphoribosyl-AMP cyclohydrolase (EC 3.5.4.19); phosphoribosyl-ATP diphosphatase (EC 3.6.1.31). Genes: hisI (FBY41_3653, A0A543HJ22)
  1-(5-phospho-beta-D-ribosyl)-5'-AMP + H2O = 1-(5-phospho-beta-D-ribosyl)-5-[(5-phospho-beta-D-ribosylamino)methylideneamino]imidazole-4-carboxamide [RHEA:20049]
  1-(5-phospho-beta-D-ribosyl)-ATP + H2O = 1-(5-phospho-beta-D-ribosyl)-5'-AMP + diphosphate + H(+) [RHEA:22828]
Step 4 of 9: 1-(5-phosphoribosyl)-5-[(5-phosphoribosylamino)methylideneamino]imidazole-4-carboxamide isomerase (EC 5.3.1.16). Genes: hisA (FBY41_3780, A0A543HJA2)
  1-(5-phospho-beta-D-ribosyl)-5-[(5-phospho-beta-D-ribosylamino)methylideneamino]imidazole-4-carboxamide = 5-[(5-phospho-1-deoxy-D-ribulos-1-ylimino)methylamino]-1-(5-phospho-beta-D-ribosyl)imidazole-4-carboxamide [RHEA:15469]
Step 5 of 9: imidazole glycerol-phosphate synthase (EC 4.3.2.10). Genes: hisF (FBY41_3658, A0A543HIZ3)
  5-[(5-phospho-1-deoxy-D-ribulos-1-ylimino)methylamino]-1-(5-phospho-beta-D-ribosyl)imidazole-4-carboxamide + L-glutamine = D-erythro-1-(imidazol-4-yl)glycerol 3-phosphate + 5-amino-1-(5-phospho-beta-D-ribosyl)imidazole-4-carboxamide + L-glutamate + H(+) [RHEA:24793]
Step 5 of 9: imidazole glycerol-phosphate synthase (EC 4.3.2.10); glutaminase (EC 3.5.1.2). Genes: hisH (FBY41_3784, A0A543HJC9)
  5-[(5-phospho-1-deoxy-D-ribulos-1-ylimino)methylamino]-1-(5-phospho-beta-D-ribosyl)imidazole-4-carboxamide + L-glutamine = D-erythro-1-(imidazol-4-yl)glycerol 3-phosphate + 5-amino-1-(5-phospho-beta-D-ribosyl)imidazole-4-carboxamide + L-glutamate + H(+) [RHEA:24793]
  L-glutamine + H2O = L-glutamate + NH4(+) [RHEA:15889]
Step 6 of 9: imidazoleglycerol-phosphate dehydratase (EC 4.2.1.19). Genes: hisB (FBY41_3785, A0A543HJA4)
  D-erythro-1-(imidazol-4-yl)glycerol 3-phosphate = 3-(imidazol-4-yl)-2-oxopropyl phosphate + H2O [RHEA:11040]
Step 7 of 9: histidinol-phosphate transaminase (EC 2.6.1.9). Genes: hisC (FBY41_3786, A0A543HJH6)
  L-histidinol phosphate + 2-oxoglutarate = 3-(imidazol-4-yl)-2-oxopropyl phosphate + L-glutamate [RHEA:23744]
Step 8 of 9: histidinol-phosphatase (EC 3.1.3.15). Genes: FBY41_2332 (A0A543HVB9)
  L-histidinol phosphate + H2O = L-histidinol + phosphate [RHEA:14465]
Step 9 of 9: histidinol dehydrogenase (EC 1.1.1.23). Genes: hisD (FBY41_3787, A0A543HJF1)
  L-histidinol + 2 NAD(+) + H2O = L-histidine + 2 NADH + 3 H(+) [RHEA:20641]
